Chromatin organisation > post-translational histone modification > histone lysine methylation > class-IV histone methyltransferase (ATXR)
Carpinus fangiana, MapMan bin assignment (PLAZA 5.0)

Identifier: 12.3.3.5
Parent bin: Chromatin organisation > post-translational histone modification > histone lysine methylation

Genes assigned to this bin (1):
- Cfa016205
